FAD biosynthesis in Vibrio mimicus

Class: Cofactor biosynthesis. Proteins placed by automatic annotation (unreviewed entries).

Sub-pathway: FAD from FMN
Step 1 of 1: FAD synthase (EC 2.7.7.2); riboflavin kinase (EC 2.7.1.26). Genes: AL544_016690 (A0A2J9V1A5)
  FMN + ATP + H(+) = FAD + diphosphate [RHEA:17237]
  riboflavin + ATP = FMN + ADP + H(+) [RHEA:14357]
